One subsystem of Chlorella Ohadii GEM (fayazsoleymani/c_ohadii_GEM), a genome-scale metabolic model of Chlorella ohadii: 3 reactions and 4 genes.
The model file names no subsystems; reactions are grouped by the subsystem or pathway that their identifiers have in BiGG, VMH, KEGG or MetaCyc, so a group may be only a fragment of its pathway.

1. succinate semialdehyde dehydrogenase;succinate semialdehyde dehydrogenase (NAD+);succinate-semialdehyde dehydrogenase (NAD+), EC 1.2.1.24
   succinate semialdehyde [chloroplast] + H2O [chloroplast] + NAD+ [chloroplast] + 1.47843e-05 prot_KAI7838657.1 [0] => 2 H+ [chloroplast] + NADH [chloroplast] + succinate [chloroplast]
   Genes: KAI7841059.1
   KEGG R00713

2. glutamate decarboxylase;glutamate decarboxylase B;glutamate decarboxylase A, EC 4.1.1.15
   H+ [cytoplasm] + L-glutamate [cytoplasm] => pmet_GLUTDECARBOX-RXN [0]
   Genes: KAI7839398.1 or KAI7843098.1
   KEGG R00261

3. 4-aminobutyrate transaminase;gamma-aminobutyrate transaminase;4-aminobutyrate aminotransferase, EC 2.6.1.19
   2-oxoglutarate [mitochondrion] + GABA [mitochondrion] + 7.63583e-05 prot_KAI7844818.1 [0] => L-glutamate [mitochondrion] + succinate semialdehyde [mitochondrion]
   Genes: KAI7841462.1
   KEGG R01648 Closed in the default model.

Genes: KAI7841059.1, KAI7839398.1, KAI7843098.1, KAI7841462.1

Subsystem: GABA shunt